# External stimuli response > temperature > cold response

Organism: Oryza brachyantha
Source: MapMan bin assignment (PLAZA 5.0)

External stimuli response > temperature > cold response > cold sensor (COLD1) (1):
LOC102709073

External stimuli response > temperature > cold response > cold-responsive mRNA chaperone (CSD) (2):
OB08G12040 OB02G23180

External stimuli response > temperature > cold response > cold-responsive protein kinase (CRPK) (5):
- LOC102706744 (cold-responsive protein kinase 1-like)
- LOC102710598 (cold-responsive protein kinase 1-like)
- LOC102716337 (cold-responsive protein kinase 1-like)
- LOC102720101 (cold-responsive protein kinase 1)
- LOC102721235 (cold-responsive protein kinase 1-like)

Identifier: 26.4.3
Parent bin: External stimuli response > temperature
Child terms with annotated genes: External stimuli response > temperature > cold response > cold sensor (COLD1) (1); External stimuli response > temperature > cold response > cold-responsive mRNA chaperone (CSD) (2); External stimuli response > temperature > cold response > cold-responsive protein kinase (CRPK) (5)
